Purine catabolism in Bifidobacterium pseudolongum subsp Pseudolongum DSM 20099
Subsystem of AGORA2 Bifidobacterium pseudolongum subsp Pseudolongum DSM 20099, a genome-scale metabolic model of Bifidobacterium pseudolongum subsp Pseudolongum DSM 20099, version 2.01. It holds 5 reactions and 8 genes.

reaction | equation | compartment | EC | gene rule | PMID
5aizc decarboxylase | 5-amino-1-(5-phospho-D-ribosyl)imidazole-4-carboxylate + proton -> 5-amino-1-(5-phospho-D-ribosyl)imidazole + Carbon dioxide | cytosol | 4.1.1.21 | (g.239965.CDS.613 and g.239965.CDS.503) or g.239965.CDS.613 or g.239965.CDS.503 | -
Adenosine Deaminase | Adenosine + Water + proton -> Inosine + Ammonium | cytosol | 3.5.4.4 | g.239965.CDS.512 | -
adenosine hydrolase | Adenosine + Water -> Adenine + D-ribose | cytosol | 3.2.2.8 | g.239965.CDS.60 or g.239965.CDS.1343 or g.239965.CDS.663 | -
Guanine Deaminase | Guanine + Water + proton -> Ammonium + Xanthine | cytosol | 3.5.4.3 | g.239965.CDS.512 | -
xanthine phosphoribosyltransferase | 5-Phospho-alpha-D-ribose 1-diphosphate + Xanthine -> Diphosphate + Xanthosine 5-phosphate | cytosol | 2.4.2.22, 2.4.2.8 | g.239965.CDS.293 or g.239965.CDS.106 | -

Genes: g.239965.CDS.613, g.239965.CDS.503, g.239965.CDS.512, g.239965.CDS.60, g.239965.CDS.1343, g.239965.CDS.663, g.239965.CDS.293, g.239965.CDS.106